Organism: Anaeromyxobacter dehalogenans 2CP-1. Proteins placed by automatic annotation (unreviewed entries).

Sub-pathway: GMP from XMP (L-Gln route)
Step 1 of 1: GMP synthase (glutamine-hydrolyzing) (EC 6.3.5.2). Genes: guaA (A2cp1_1616, B8J5L3)
  XMP + L-glutamine + ATP + H2O = GMP + L-glutamate + AMP + diphosphate + 2 H(+) [RHEA:11680]

Pathway: GMP biosynthesis (purine metabolism) in Anaeromyxobacter dehalogenans 2CP-1.
